Organism: Dickeya aquatica. Proteins placed by automatic annotation (unreviewed entries).

Sub-pathway: GMP from guanine
Step 1 of 1: hypoxanthine phosphoribosyltransferase (EC 2.4.2.8); xanthine phosphoribosyltransferase (EC 2.4.2.22). Genes: gpt (DAQ1742_03456, A0A375ADU0)
  IMP + diphosphate = hypoxanthine + 5-phospho-alpha-D-ribose 1-diphosphate [RHEA:17973]
  GMP + diphosphate = guanine + 5-phospho-alpha-D-ribose 1-diphosphate [RHEA:25424]
  XMP + diphosphate = xanthine + 5-phospho-alpha-D-ribose 1-diphosphate [RHEA:10800]

Pathway: GMP biosynthesis via salvage pathway (purine metabolism) in Dickeya aquatica.
